Biotin biosynthesis in Natronosporangium hydrolyticum DSM 106523

Genome GCF_016925615.1 (Actinomycetota); 7 of 8 orthologous groups present.

- UbiE, Ubiquinone/menaquinone biosynthesis C-methylase UbiE/MenG (COG2226): JQS43_RS00150 (WP_239677011.1, 215 aa), JQS43_RS03045 (WP_239677530.1, 248 aa), JQS43_RS03175 (WP_239677556.1, 210 aa), JQS43_RS03625 (WP_239677635.1, 408 aa), JQS43_RS03730 (WP_239677654.1, 292 aa), JQS43_RS04420 (WP_239677778.1, 232 aa), JQS43_RS05030 (WP_239677887.1, 567 aa), JQS43_RS05365 (WP_239677951.1, 253 aa), JQS43_RS05515 (WP_239677980.1, 174 aa), JQS43_RS06965 (WP_239678237.1, 237 aa), JQS43_RS08095 (WP_239678440.1, 220 aa), JQS43_RS08165 (WP_239678453.1, 210 aa), JQS43_RS08625 (WP_239678537.1, 350 aa), JQS43_RS10155 (WP_239678815.1, 275 aa), JQS43_RS10555 (WP_239678892.1, 249 aa), JQS43_RS11530 (WP_239679078.1, 215 aa), JQS43_RS11640 (WP_239679098.1, 269 aa), JQS43_RS13110 (WP_239674674.1, 226 aa), JQS43_RS14990 (WP_239675008.1, 267 aa), JQS43_RS15215 (WP_239675050.1, 232 aa), JQS43_RS15275 (WP_239675061.1, 239 aa), JQS43_RS16815 (WP_239675351.1, 247 aa), JQS43_RS17570 (WP_239675487.1, 256 aa), JQS43_RS17595 (WP_239675490.1, 278 aa), JQS43_RS17720 (WP_239675512.1, 238 aa), JQS43_RS19720 (WP_239675863.1, 274 aa), JQS43_RS20385 (WP_239675982.1, 244 aa), JQS43_RS22525 (WP_239676359.1, 253 aa), JQS43_RS22545 (WP_239676363.1, 218 aa), JQS43_RS22695 (WP_239676393.1, 256 aa), JQS43_RS23200 (WP_239676478.1, 235 aa), JQS43_RS23845 (WP_239676598.1, 360 aa), JQS43_RS25810 (WP_239676954.1, 238 aa), JQS43_RS26015 (WP_275581033.1, 242 aa)
- CypX, Cytochrome P450 (COG2124; EC 1.14.14.46): JQS43_RS05490 (WP_239677975.1, 471 aa), JQS43_RS06325 (WP_239678132.1, 394 aa), JQS43_RS06775 (WP_239678213.1, 396 aa), JQS43_RS06905 (WP_239678227.1, 433 aa), JQS43_RS12530 (WP_239679248.1, 299 aa), JQS43_RS14455 (WP_239674909.1, 389 aa), JQS43_RS17795 (WP_239675526.1, 403 aa), JQS43_RS19960 (WP_239675904.1, 388 aa), JQS43_RS25515 (WP_275581104.1, 123 aa)
- BioF, 7-keto-8-aminopelargonate synthetase (COG0156; EC 2.3.1.47): JQS43_RS11210 (WP_239679018.1, 406 aa), JQS43_RS14465 (WP_239674910.1, 378 aa)
- BioA, Adenosylmethionine-8-amino-7-oxononanoate aminotransferase (COG0161; EC 2.6.1.62): JQS43_RS12335 (WP_239679216.1, 451 aa)
- BioD, Dethiobiotin synthetase (COG0132; EC 6.3.3.3): JQS43_RS14460 (WP_239679444.1, 234 aa)
- BioB, Biotin synthase (COG0502; EC 2.8.1.6): JQS43_RS14470 (WP_239674911.1, 331 aa)
- BirA2, Biotin-protein ligase (COG0340; EC 6.3.4.15): JQS43_RS02605 (WP_239679284.1, 257 aa)
Not found in this genome: BioW (COG1424)
